MapMan bin: RNA processing > spliceosome-mediated pre-mRNA splicing > U12-type minor spliceosome > RNA splicing factor *(RGH3)
Species: Solanum tuberosum
Database: MapMan bin assignment (Mercator4 v7, UniTato)
Identifier: 15.1.2.3
Parent bin: RNA processing > spliceosome-mediated pre-mRNA splicing > U12-type minor spliceosome

Genes assigned to this bin (1):
- Soltu.DM.01G042090
